Pathway: Phenylalanine metabolism - Anseongella ginsenosidimutans
KEGG pathway agd00360
Organism: Anseongella ginsenosidimutans (Prokaryotes > Bacteria > Bacteroidota > Anseongella)
The steps and any description are KEGG's general ones. This genome's genes are matched to them by orthology.
Class: Metabolism > Amino acid metabolism

Reactions
- Phenylacetyl-CoA => 2-(1,2-Epoxy-1,2-dihydrophenyl)acetyl-CoA. Phenylacetyl-CoA + Oxygen + NADPH + H+ <=> 2-(1,2-Epoxy-1,2-dihydrophenyl)acetyl-CoA + H2O + NADP+ (R09838, EC 1.14.13.149). Catalysed by ring-1,2-phenylacetyl-CoA epoxidase subunit PaaE: FRZ59_11380.
- (3S)-3-Hydroxyadipyl-CoA => 3-Oxoadipyl-CoA. (3S)-3-Hydroxyadipyl-CoA + NAD+ <=> 3-Oxoadipyl-CoA + NADH + H+ (R06941, EC 1.1.1.157). Catalysed by 3-hydroxybutyryl-CoA dehydrogenase: FRZ59_11790.
- Phenylpyruvate <=> L-Phenylalanine. L-Phenylalanine + 2-Oxoglutarate <=> Phenylpyruvate + L-Glutamate (R00694, EC 2.6.1.1, 2.6.1.9). Catalysed by aspartate aminotransferase: FRZ59_10780, FRZ59_09290; histidinol-phosphate aminotransferase: hisC (FRZ59_11935).
- D-Phenylalanine => Phenylpyruvate. D-Phenylalanine + H2O + Quinone <=> Phenylpyruvate + Ammonia + Hydroquinone (R01374, EC 1.4.5.1). Catalysed by D-amino-acid dehydrogenase: FRZ59_02085.
- Phenylpyruvate => 2-Hydroxyphenylacetate. Phenylpyruvate + Oxygen <=> 2-Hydroxyphenylacetate + CO2 (R01372, EC 1.13.11.27). Catalysed by 4-hydroxyphenylpyruvate dioxygenase: hppD (FRZ59_00930).
- L-Phenylalanine => L-Tyrosine. Tetrahydrobiopterin + L-Phenylalanine + Oxygen <=> Dihydrobiopterin + L-Tyrosine + H2O (R01795, EC 1.14.16.1). Catalysed by phenylalanine-4-hydroxylase: FRZ59_00895.
